Organism: Fusarium proliferatum ET1. Proteins placed by automatic annotation (unreviewed entries).

Sub-pathway: CO(2) and NH(3) from urea (urease route)
Step 1 of 1: urease (EC 3.5.1.5). Genes: FPRO_01656 (A0A1L7UZW2), FPRO_14968 (A0A1L7W0L4)
  urea + 2 H2O + H(+) = hydrogencarbonate + 2 NH4(+) [RHEA:20557]

Pathway: urea degradation (nitrogen metabolism) in Fusarium proliferatum ET1.
